One subsystem of 16bestgem Nannochloropsis gaditana, a genome-scale metabolic model of Microchloropsis gaditana: 6 reactions and 21 genes.

1. fumarate hydratase
   (S)-malate <-> fumarate + H2O  (cytosol)
   Genes: (Naga_100031g3) or (Naga_100240g2) or (Naga_100111g11) or (Naga_100003g62) or (Naga_100021g21)

2. RXN-14971
   an electron-transfer quinone + succinate <-> an electron-transfer quinol + fumarate  (cytosol)
   Genes: (Naga_100001g42) or (Naga_100024g37) or (Naga_100305g3) or (Naga_100319g6) or (Naga_100015g37)

3. IDH (ambiguous)
   D-threo-isocitrate + NADP+ <-> 2-oxoglutarate + CO2 + NADPH  (cytosol)
   Genes: Naga_100022g53

4. malate dehydrogenase
   (S)-malate + NAD+ <-> oxaloacetate + NADH + H+  (cytosol)
   Genes: (Naga_101068g1) or (Naga_100008g23) or (Naga_101050g3) or (Naga_100855g2) or (Naga_100256g6)

5. citrate synthase
   acetyl-CoA + H2O + oxaloacetate -> citrate + CoA + H+  (cytosol)
   Genes: (Naga_100030g22) or (Naga_100015g11) or (Naga_100174g4)

6. Succinate:CoA ligase (ADP-forming)
   succinate + CoA + ATP <-> succinyl-CoA + ADP + phosphate  (cytosol)
   Genes: (Naga_100047g7) or (Naga_100031g28)

Subsystem: TCA cycle V (2-oxoglutarate synthase)